Organism: Candidatus Pseudothioglobus singularis PS1. Proteins placed by automatic annotation (unreviewed entries).

Sub-pathway: UDP from UMP (UMPK route)
Step 1 of 1: UMP kinase (EC 2.7.4.22). Genes: pyrH (W908_02015, A0A0M5KYB8)
  UMP + ATP = UDP + ADP [RHEA:24400]

Sub-pathway: CTP from UDP
Step 2 of 2: CTP synthase (glutamine hydrolyzing) (EC 6.3.4.2). Genes: pyrG (W908_06020, A0A0M4LH71)
  UTP + L-glutamine + ATP + H2O = CTP + L-glutamate + ADP + phosphate + 2 H(+) [RHEA:26426]
  L-glutamine + H2O = L-glutamate + NH4(+) [RHEA:15889]
  UTP + NH4(+) + ATP = CTP + ADP + phosphate + 2 H(+) [RHEA:16597]

Pathway: CTP biosynthesis via de novo pathway (pyrimidine metabolism) in Candidatus Pseudothioglobus singularis PS1.
